Exchange and demand reactions in Allocoleopsis franciscana PCC 7113
Subsystem of KBase model GCF_000317515.1, a genome-scale metabolic model of Allocoleopsis franciscana PCC 7113. It holds 84 reactions.

Boundary reactions, extracellular space, leaves the system: Arsenate; Gly-Gln; CO2; Vitamin B12r; L-Proline; Gly-Tyr; Gly-Phe; Amylotriose; Glycerol-3-phosphate; ala-L-asp-L; Gly-Cys; BET; ala-L-glu-L; Gly-Leu; Nitrate; D-Methionine; Salicin; Sorbitol; Dulcose; L-Isoleucine; D-Mannose; Hg2+; gly-glu-L; D-Mannitol; Sucrose; met-L-ala-L; L-Lactate; Maltose; gly-asn-L; Nitrite; HYXN; L-methionine R-oxide; Ala-His; Ursin; Gly-Met; L-Leucine; Cys-Gly; Spermidine; H2S2O3; ala-L-Thr-L; Maltohexaose; 4-Hydroxy-benzylalcohol; L-Glutamine; Ala-Gln; L-Valine; Cd2+; Arsenite; Cbl; L-alanylglycine; Ala-Leu; gly-pro-L; L-Methionine S-oxide; BIOT; GLUM; PPi; Putrescine; Pb; N-Acetyl-D-glucosamine; L-Arabinose; L-Methionine; gly-asp-L; TRHL; Vitamin B12; D-Fructose.

Boundary reactions, extracellular space, both ways: Fe2+; Co2+; Zn2+; Mg; Cl-; Mn2+; fe3; D-Glucose; NH3; Na+; Phosphate; Ca2+; K+; O2; H+; H2O; Cu2+; Sulfate.

Boundary reactions, cytosol, leaves the system: glycogen(n-1); Biomass.